AMP biosynthesis via de novo pathway in Thauera aminoaromatica

Class: Purine metabolism. Proteins placed by automatic annotation (unreviewed entries).

Sub-pathway: AMP from IMP
Step 1 of 2: adenylosuccinate synthase (EC 6.3.4.4). Genes: purA (Tmz1t_3379, C4KCM5)
  IMP + L-aspartate + GTP = N(6)-(1,2-dicarboxyethyl)-AMP + GDP + phosphate + 2 H(+) [RHEA:15753]
Step 2 of 2: adenylosuccinate lyase (EC 4.3.2.2). Genes: Tmz1t_3412 (C4KCQ8)
  (2S)-2-[5-amino-1-(5-phospho-beta-D-ribosyl)imidazole-4-carboxamido]succinate = 5-amino-1-(5-phospho-beta-D-ribosyl)imidazole-4-carboxamide + fumarate [RHEA:23920]
  N(6)-(1,2-dicarboxyethyl)-AMP = fumarate + AMP [RHEA:16853]
